One subsystem of Gut microbiome atlas model msp_0735, a genome-scale metabolic model of Monoglobus pectinilyticus (metagenomic species pangenome msp_0735): 5 reactions.
The model file names no subsystems; reactions are grouped by the subsystem or pathway that their identifiers have in BiGG, VMH, KEGG or MetaCyc, so a group may be only a fragment of its pathway.

- H2O + L-Tryptophan → NH3 + Pyruvate + indol in the cytosol. L-Tryotophan indole-lyase (deaminating) (EC 4.1.99.1), no gene assigned.
- H2O + NAD + Indoleacetaldehyde → NADH + 2 H+ + Indoleacetate in the cytosol. Indole-3-acetaldehyde:NAD+ oxidoreductase (EC 1.2.1.3), no gene assigned.
- H2O + Indole-3-acetamide → NH3 + Indoleacetate in the cytosol. Indole-3-acetamide amidohydrolase (EC 3.5.1.4), no gene assigned.
- H2O + NAD + 5-Hydroxyindoleacetaldehyde → NADH + 2 H+ + 5-Hydroxyindoleacetate in the cytosol. 5-Hydroxyindoleacetaldehyde:NAD+ oxidoreductase (EC 1.2.1.3), no gene assigned.
- 4 O2 + 2 3-Hydroxyanthranilate → 2 H2O2 + 2 O2- + Cinnavalininate in the cytosol. Hydorogen-peroxide:hydrogen-peroxide oxidoreductase (EC 1.11.1.6), no gene assigned.

Subsystem: Tryptophan metabolism